Chlamydomonas reinhardtii: enzymatic reactions outside pathways, EC 4.99

Source: ChlamyCyc

Reactions:
- 2-benzyl-thiohydroximate-O-sulfate => phenylacetonitrile + sulfate + S0 (EC 4.99.1; RXN-12025)
   enzyme: phenylacetonitrile-specifier protein, encoded by Cre03.g146447; evidence: computational
- 2-propenyl-thiohydroximate-O-sulfate => 3-butenylnitrile + sulfate + S0 + H+ (EC 4.99.1; RXN-18225)
   enzyme: 3-butenylnitrile-specifier protein, encoded by Cre03.g146447; evidence: computational
- a thiohydroximate-O-sulfate => a nitrile + sulfate + S0 + H+ (EC 4.99.1; RXN-8136)
   enzyme: nitrile-specifier protein, encoded by Cre03.g146447; evidence: computational
